Organism: Calamus simplicifolius
Source: MapMan bin assignment (PLAZA 5.0)

Genes assigned to this bin (1):
- CALSI_Maker00020363

MapMan bin: RNA processing > organelle machinery > RNA modification > C-to-U RNA editing > PPR-type RNA editing factor activities > RNA editing factor (DYW7)
Identifier: 16.11.3.3.4.32
Parent bin: RNA processing > organelle machinery > RNA modification > C-to-U RNA editing > PPR-type RNA editing factor activities
